Organism: Tepidicella xavieri. Proteins placed by automatic annotation (unreviewed entries).

Member: molybdopterin synthase (EC 2.8.1.12). Genes: DFR43_10883 (A0A4R6U972)
  2 [molybdopterin-synthase sulfur-carrier protein]-C-terminal-Gly-aminoethanethioate + cyclic pyranopterin phosphate + H2O = molybdopterin + 2 [molybdopterin-synthase sulfur-carrier protein]-C-terminal Gly-Gly + 2 H(+) [RHEA:26333]
Member: molybdopterin adenylyltransferase (EC 2.7.7.75). Genes: DFR43_11096 (A0A4R6U615)
  molybdopterin + ATP + H(+) = adenylyl-molybdopterin + diphosphate [RHEA:31331]
Member: molybdopterin molybdotransferase (EC 2.10.1.1). Genes: DFR43_10881 (A0A4R6U973), DFR43_10831 (A0A4R6UDD2)
  adenylyl-molybdopterin + molybdate = Mo-molybdopterin + AMP + H(+) [RHEA:35047]
Member: GTP 3',8-cyclase (EC 4.1.99.22). Genes: moaA (DFR43_10833, A0A4R6U9G1)
  GTP + AH2 + S-adenosyl-L-methionine = (8S)-3',8-cyclo-7,8-dihydroguanosine 5'-triphosphate + 5'-deoxyadenosine + L-methionine + A + H(+) [RHEA:49576]
Member: cyclic pyranopterin monophosphate synthase (EC 4.6.1.17). Genes: moaC (DFR43_11331, A0A4R6UDX1)
  (8S)-3',8-cyclo-7,8-dihydroguanosine 5'-triphosphate = cyclic pyranopterin phosphate + diphosphate [RHEA:49580]

Pathway: molybdopterin biosynthesis (cofactor biosynthesis) in Tepidicella xavieri.
